Electron transport from NADPH to Ferredoxin

Organism: Drosophila melanogaster
Source: Reactome R-DME-2395516; GO: ferredoxin metabolic process (GO:0006124)

Inferred computationally, by protein orthology, from the curated human pathway; names of forms and residue numbers follow that pathway's proteins.

PMID: 22101253, 10899784, 7050653, 20547883

Parent pathway: Mitochondrial iron-sulfur cluster biogenesis

Steps in order:

Reaction 1: NADPH transfers electrons to FDXR
Inputs: NADPH + FDXR:FAD + H+
Outputs: FDXR:FADH2 + NADP+
Compartment: mitochondrial matrix
Enzyme or catalyst: FDXR (dare), ferredoxin-NADP+ reductase activity (EC 1.18.1.2)
Where:
  FDXR:FAD = complex of FDXR (dare), FAD
  FDXR:FADH2 = complex of FADH2, FDXR (dare)
PMID: 1567230
Leads to: step 2

Reaction 2: FDXR transfers electrons to FDX1,2 (FDX1L)
Inputs: FDXR:FADH2 + 2 Oxidized Ferredoxin
Outputs: FDXR:FAD + 2 H+ + 2 Reduced Ferredoxin
Compartment: mitochondrial matrix
Enzyme or catalyst: FDXR (dare), ferredoxin-NADP+ reductase activity (EC 1.18.1.2)
Where:
  Oxidized Ferredoxin = any of FDX1 (ox.), FDX2 (oxidized)
  FDX1 (ox.) = complex of (2Fe-2S)2+, FDX1 (Fdx2)
  (2Fe-2S)2+ = di-mu-sulfido-diiron(2+)
  FDX2 (oxidized) = complex of (2Fe-2S)2+, FDX2 (Fdx1)
  Reduced Ferredoxin = any of FDX1 (red.), FDX2 (reduced)
  FDX1 (red.) = complex of (2Fe-2S)(1+), FDX1 (Fdx2)
  (2Fe-2S)(1+) = di-mu-sulfido-diiron(1+)
  FDX2 (reduced) = complex of FDX2 (Fdx1), (2Fe-2S)(1+)
PMID: 22101253, 20547883
Leads on, in another pathway, to: FXN:NFS1:ISD11:ISCU assembles 2Fe-2S iron-sulfur cluster (in Mitochondrial iron-sulfur cluster biogenesis)

Genes (3): Fdx1, Fdx2, dare